Glycolate biosynthesis in Dyella thiooxydans

Class: Organic acid metabolism. Proteins placed by automatic annotation (unreviewed entries).

Sub-pathway: glycolate from 2-phosphoglycolate
Step 1 of 1: phosphoglycolate phosphatase (EC 3.1.3.18). Genes: ATSB10_16520 (A0A160N096)
  2-phosphoglycolate + H2O = glycolate + phosphate [RHEA:14369]
